Glutathione biosynthesis

Organism: Eucalyptus grandis
Source: Plant Reactome R-EGR-1119483

Inferred computationally, by protein orthology, from the curated rice pathway; names of forms and residue numbers follow that pathway's proteins.

Parent pathway: Cofactor biosyntheses

Steps:

Reaction 1: glutathione synthetase
gGluCys + ATP + Gly -> GSH + Pi + ADP
Compartment: cytosol
Catalyst: LOC104415517, glutathione synthase activity (EC 6.3.2.3)
Where:
  gGluCys = L-gamma-glutamyl-L-cysteinate(1-)
  Gly = glycine zwitterion
  GSH = glutathionate(1-)

Members (1): LOC104415517